Organism: Glycine max
Source: MapMan bin assignment (PLAZA 5.0)

Genes assigned to this bin (43):
LOC100780176, LOC100798644, LOC100811954, LOC100790969, LOC106794183, Glyma.06G154232, LOC100780382, LOC100785558, LOC100804266, LOC100800072, LOC100786469, LOC100815945, LOC100792990, LOC100790451, LOC100802381, LOC100797995, LOC100808884, LOC100777645, LOC100818927, LOC100781310, LOC100810155, LOC106795756, Glyma.06G154166, Glyma.11G164200, LOC100805993,
LOC100806621, LOC100804522, LOC100787550, LOC100778180, LOC100784321, LOC100785062, LOC100779700, LOC100779048, CHX1, LOC100815966, LOC100800514, LOC100797272, LOC100818975, LOC100804488, Glyma.18G056800, LOC100781515, LOC100818017, LOC100818455

MapMan bin: Solute transport > carrier-mediated transport > CPA superfamily > CPA-2 family > proton:monovalent cation antiporter (CHX)
Identifier: 24.2.8.2.1
Parent bin: Solute transport > carrier-mediated transport > CPA superfamily > CPA-2 family
